S-methyl-5-thio-alpha-D-ribose 1-phosphate degradation III in Enterocloster clostridioformis
Subsystem of YL32 (AGStecher/OMM12-Resource), a genome-scale metabolic model of Enterocloster clostridioformis. It holds 5 reactions and 4 genes.

1. O-acetyl-L-homoserine:methanethiol 3-amino-3-carboxypropyltransferase, EC 2.5.1.49
   MTTL + O-Acetyl-L-homoserine → H+ + L-Methionine + Acetate  (cytosol)
   Genes: QQR00340_1 or QQR01681_1
   KEGG R00651; MetaNetX MNXR95634

2. O-acetyl-L-homoserine:hydrogen sulfide S-(3-amino-3-carboxypropyl)transferase, EC 2.5.1.49
   O-Acetyl-L-homoserine + H2S → Acetate + Homocysteine  (cytosol)
   Genes: QQR00340_1 or QQR01681_1
   KEGG R01287; MetaNetX MNXR95631

3. 5-Methylthio-5-deoxy-D-ribose-1-phosphate ketol-isomerase, EC 5.3.1.23
   methylthioribose-1-phosphate ⇌ methylthioribulose-1-phosphate  (cytosol)
   Genes: QQQ98282_1
   KEGG R04420; MetaNetX MNXR101759

4. O3-acetyl-L-serine:thiosulfate 2-amino-2-carboxyethyltransferase (reducing, L-cysteine-forming), EC 2.5.1.49
   O-Acetyl-L-serine + H2S2O3 + trdrd → H+ + Acetate + L-Cysteine + Sulfite + trdox  (cytosol)
   Genes: QQR00340_1 or QQR01681_1 or QQR04045_1
   KEGG R04859; MetaNetX MNXR95636

5. S-methyl-5-thioribose-1-phosphate isomerase, EC 5.3.1.23
   5-Deoxyribose-1-phosphate ⇌ 5-deoxy-D-ribulose-1-phosphate-c0  (cytosol)
   Genes: QQQ98282_1